Organism: Ostreococcus lucimarinus
Source: MapMan bin assignment (Mercator4 X4, Ensembl Plants 39)

Genes assigned to this bin (2):
- OSTLU_39514 (predicted protein)
- OSTLU_43808 (hypothetical protein)

MapMan bin: Protein degradation > 26S proteasome > 20S core protease > beta-type subunits > beta type-1 component
Identifier: 19.2.1.2.1
Parent bin: Protein degradation > 26S proteasome > 20S core protease > beta-type subunits
